A KEGG organism pathway
Organism: Hafnia alvei (Prokaryotes > Bacteria > Enterobacteria > Hafnia)
Genes are placed on KEGG's reference pathway by orthology. The organism may not use every step.
Only part of this genome's gene assignments is listed here.

[Reaction sequence 1 (genes listed for only part of it)]
1) GTP => Formamidopyrimidine nucleoside triphosphate. GTP + H2O <=> Formamidopyrimidine nucleoside triphosphate (R00428, EC 3.5.4.16). Catalysed by GTP cyclohydrolase IA: folE (AT03_07460).
2) Formamidopyrimidine nucleoside triphosphate => 2,5-Diaminopyrimidine nucleoside triphosphate. Formamidopyrimidine nucleoside triphosphate + H2O <=> 2,5-Diaminopyrimidine nucleoside triphosphate + Formate (R05046, EC 3.5.4.16). Catalysed by GTP cyclohydrolase IA: folE.
3) 2,5-Diaminopyrimidine nucleoside triphosphate <=> 2,5-Diamino-6-(5'-triphosphoryl-3',4'-trihydroxy-2'-oxopentyl)-amino-4-oxopyrimidine (R05048, EC 3.5.4.16). Catalysed by GTP cyclohydrolase IA: folE.
4) 2,5-Diamino-6-(5'-triphosphoryl-3',4'-trihydroxy-2'-oxopentyl)-amino-4-oxopyrimidine => 7,8-Dihydroneopterin 3'-triphosphate. 7,8-Dihydroneopterin 3'-triphosphate + H2O <=> 2,5-Diamino-6-(5'-triphosphoryl-3',4'-trihydroxy-2'-oxopentyl)-amino-4-oxopyrimidine (R04639, EC 3.5.4.16). Catalysed by GTP cyclohydrolase IA: folE.
5) 7,8-Dihydroneopterin 3'-triphosphate => 6-Carboxy-5,6,7,8-tetrahydropterin. Reaction R09959.
6) 6-Carboxy-5,6,7,8-tetrahydropterin => 7-Carboxy-7-carbaguanine. 6-Carboxy-5,6,7,8-tetrahydropterin <=> 7-Carboxy-7-carbaguanine + Ammonia (R10002, EC 4.3.99.3). Catalysed by 7-carboxy-7-deazaguanine synthase: AT03_16310.
7) 7-Carboxy-7-carbaguanine => 7-Cyano-7-carbaguanine. Reaction R09978.
8) 7-Cyano-7-carbaguanine => 7-Aminomethyl-7-carbaguanine. 7-Aminomethyl-7-carbaguanine + 2 NADP+ <=> 7-Cyano-7-carbaguanine + 2 NADPH + 2 H+ (R07605, EC 1.7.1.13). Catalysed by 7-cyano-7-deazaguanine reductase: queF (AT03_17515).

[Reaction sequence 2 (genes listed for only part of it)]
1) GTP => Formamidopyrimidine nucleoside triphosphate. Reaction R00428 (folE), as in step 1 of reaction sequence 1.
2) Formamidopyrimidine nucleoside triphosphate => 2,5-Diaminopyrimidine nucleoside triphosphate. Reaction R05046 (folE), as in step 2 of reaction sequence 1.
3) 2,5-Diaminopyrimidine nucleoside triphosphate => 2,5-Diamino-6-(5'-triphosphoryl-3',4'-trihydroxy-2'-oxopentyl)-amino-4-oxopyrimidine. Reaction R05048 (folE), as in step 3 of reaction sequence 1.
4) 2,5-Diamino-6-(5'-triphosphoryl-3',4'-trihydroxy-2'-oxopentyl)-amino-4-oxopyrimidine => 7,8-Dihydroneopterin 3'-triphosphate. Reaction R04639 (folE), as in step 4 of reaction sequence 1.
5) 7,8-Dihydroneopterin 3'-triphosphate => Dihydroneopterin phosphate. 7,8-Dihydroneopterin 3'-triphosphate + H2O <=> Dihydroneopterin phosphate + Diphosphate (R04638, EC 3.6.1.67). Catalysed by dihydroneopterin triphosphate diphosphatase: nudB (AT03_09760).
6) Dihydroneopterin phosphate => 7,8-Dihydroneopterin. Reaction R04621.
7) 7,8-Dihydroneopterin => 6-(Hydroxymethyl)-7,8-dihydropterin. 7,8-Dihydroneopterin <=> Glycolaldehyde + 6-(Hydroxymethyl)-7,8-dihydropterin (R03504, EC 4.1.2.25). Catalysed by 7,8-dihydroneopterin aldolase/epimerase/oxygenase: folB (AT03_03935).
8) 6-(Hydroxymethyl)-7,8-dihydropterin => 6-Hydroxymethyl-7,8-dihydropterin diphosphate. Reaction R03503.
9) From the product of step 7: 6-(Hydroxymethyl)-7,8-dihydropterin => Dihydropteroate. 6-(Hydroxymethyl)-7,8-dihydropterin + 4-Aminobenzoate <=> Dihydropteroate + H2O (R03066, EC 2.5.1.15). Catalysed by dihydropteroate synthase: folP (AT03_03455).
10) From the product of step 8: 6-Hydroxymethyl-7,8-dihydropterin diphosphate => Dihydropteroate. 6-Hydroxymethyl-7,8-dihydropterin diphosphate + 4-Aminobenzoate <=> Diphosphate + Dihydropteroate (R03067, EC 2.5.1.15). Catalysed by dihydropteroate synthase: folP.
11) Dihydropteroate => Dihydrofolate. ATP + Dihydropteroate + L-Glutamate <=> ADP + Orthophosphate + Dihydrofolate (R02237, EC 6.3.2.12, 6.3.2.17). Catalysed by dihydrofolate synthase / folylpolyglutamate synthase: AT03_14910.
12) Dihydrofolate <=> Tetrahydrofolate. Tetrahydrofolate + NAD+ <=> Dihydrofolate + NADH + H+ (R00936, EC 1.5.1.3). Catalysed by dihydrofolate reductase: folA (AT03_18390). Alternatively: Tetrahydrofolate + NADP+ <=> Dihydrofolate + NADPH + H+ (R00939, EC 1.5.1.3). Catalysed by dihydrofolate reductase: folA.

[Reaction sequence 3 (genes listed for only part of it)]
1) GTP => (8S)-3',8-Cyclo-7,8-dihydroguanosine 5'-triphosphate. GTP + S-Adenosyl-L-methionine + Reduced acceptor <=> (8S)-3',8-Cyclo-7,8-dihydroguanosine 5'-triphosphate + 5'-Deoxyadenosine + L-Methionine + Acceptor (R09394, EC 4.1.99.22). Catalysed by GTP 3',8-cyclase: moaA (AT03_14440).
2) (8S)-3',8-Cyclo-7,8-dihydroguanosine 5'-triphosphate => Precursor Z. (8S)-3',8-Cyclo-7,8-dihydroguanosine 5'-triphosphate + H2O <=> Precursor Z + Diphosphate (R11372, EC 4.6.1.17). Catalysed by cyclic pyranopterin monophosphate synthase: moaC (AT03_14435).
3) Precursor Z => Molybdopterin. Precursor Z + 2 Thiocarboxy-[sulfur-carrier protein] <=> Molybdopterin + 2 Sulfur-carrier protein (R09395, EC 2.8.1.12). Catalysed by molybdopterin synthase catalytic subunit: moaE (AT03_14425).
4) Molybdopterin => Adenylated molybdopterin. ATP + Molybdopterin <=> Diphosphate + Adenylated molybdopterin (R09726, EC 2.7.7.75). Catalysed by molybdopterin adenylyltransferase: mogA (AT03_18525).
5) Adenylated molybdopterin => Molybdoenzyme molybdenum cofactor. Reaction R09735.

[Further reactions]
  GTP => 2,5-Diamino-6-(5-phospho-D-ribosylamino)pyrimidin-4(3H)-one. GTP + 4 H2O <=> Formate + 2,5-Diamino-6-(5-phospho-D-ribosylamino)pyrimidin-4(3H)-one + 2 Orthophosphate (R00425, EC 3.5.4.25). Catalysed by GTP cyclohydrolase II: ribA (AT03_12910).
  7,8-Dihydroneopterin 3'-triphosphate <=> 7,8-Dihydromonapterin 3'-triphosphate (R11082, EC 5.1.99.7). Catalysed by D-erythro-7,8-dihydroneopterin triphosphate epimerase: folX (AT03_14855).
  7,8-Dihydroneopterin => 7,8-Dihydroxanthopterin. 7,8-Dihydroneopterin + Oxygen <=> 7,8-Dihydroxanthopterin + Formate + Glycolaldehyde (R11037, EC 1.13.11.81). Catalysed by 7,8-dihydroneopterin aldolase/epimerase/oxygenase: folB.
  7,8-Dihydroneopterin <=> 7,8-Dihydromonapterin (R11073, EC 5.1.99.8). Catalysed by 7,8-dihydroneopterin aldolase/epimerase/oxygenase: folB.
  Dihydrofolate <=> Folate. Dihydrofolate + NAD+ <=> Folate + NADH + H+ (R02235, EC 1.5.1.3). Catalysed by dihydrofolate reductase: folA.
  Folate => Tetrahydrofolate. Tetrahydrofolate + 2 NAD+ <=> Folate + 2 NADH + 2 H+ (R00937, EC 1.5.1.3). Catalysed by dihydrofolate reductase: folA.
  Tetrahydrofolate <=> THF-L-glutamate. ATP + Tetrahydrofolate + L-Glutamate <=> ADP + Orthophosphate + THF-L-glutamate (R00942, EC 6.3.2.17). Catalysed by dihydrofolate synthase / folylpolyglutamate synthase: AT03_14910.
  Folate => Tetrahydrofolate. Tetrahydrofolate + 2 NADP+ <=> Folate + 2 NADPH + 2 H+ (R00940, EC 1.5.1.3). Catalysed by dihydrofolate reductase: folA.
  Dihydrofolate <=> Folate. Dihydrofolate + NADP+ <=> Folate + NADPH + H+ (R02236, EC 1.5.1.3). Catalysed by dihydrofolate reductase: folA.
  7,8-Dihydrobiopterin => Tetrahydrobiopterin. Tetrahydrobiopterin + NADP+ <=> 7,8-Dihydrobiopterin + NADPH + H+ (R11765, EC 1.5.1.3). Catalysed by dihydrofolate reductase: folA.
  Molybdoenzyme molybdenum cofactor => Guanylyl molybdenum cofactor. Molybdoenzyme molybdenum cofactor + GTP <=> Guanylyl molybdenum cofactor + Diphosphate (R11581, EC 2.7.7.77). Catalysed by molybdenum cofactor guanylyltransferase: mobA (AT03_00440).
  Chorismate => 4-Amino-4-deoxychorismate. Chorismate + L-Glutamine <=> 4-Amino-4-deoxychorismate + L-Glutamate (R01716, EC 2.6.1.85). Catalysed by para-aminobenzoate synthetase component I: pabB (AT03_11890).
  4-Amino-4-deoxychorismate => 4-Aminobenzoate. 4-Amino-4-deoxychorismate <=> 4-Aminobenzoate + Pyruvate (R05553, EC 4.1.3.38). Catalysed by 4-amino-4-deoxychorismate lyase: AT03_12940.
  THF-polyglutamate <=> THF-polyglutamate. ATP + THF-polyglutamate(n) + L-Glutamate <=> ADP + Orthophosphate + THF-polyglutamate(n+1) (R04241, EC 6.3.2.17). Catalysed by dihydrofolate synthase / folylpolyglutamate synthase: AT03_14910.

Name of this pathway: Folate biosynthesis - Hafnia alvei
KEGG pathway hav00790
Class: Metabolism > Metabolism of cofactors and vitamins

[Modules complete in this genome]
  PreQ1 biosynthesis, GTP => 7-Aminomethyl-7-deazaguanine (M00988)
